# Pyrimidine metabolism - Methylocystis bryophila
KEGG pathway mbry00240
Organism: Methylocystis bryophila (Prokaryotes > Bacteria > Alphaproteobacteria > Methylocystis)
Derived from the reference map by orthology, which does not show that the pathway is active here.
Class: Metabolism > Nucleotide metabolism

## Pyrimidine ribonucleotide biosynthesis, UMP => UDP/UTP,CDP/CTP (module M00052, complete in this genome)
1) UMP <=> UDP. ATP + UMP <=> ADP + UDP (R00158, EC 2.7.4.22). Catalysed by uridylate kinase: B1812_20405.
2) UDP <=> UTP. ATP + UDP <=> ADP + UTP (R00156, EC 2.7.4.6). Catalysed by nucleoside-diphosphate kinase: B1812_05375.
3) UTP => CTP. ATP + UTP + Ammonia <=> ADP + Orthophosphate + CTP (R00571, EC 6.3.4.2). Catalysed by CTP synthase: B1812_12335. Alternatively: ATP + UTP + L-Glutamine + H2O <=> ADP + Orthophosphate + CTP + L-Glutamate (R00573, EC 6.3.4.2). Catalysed by CTP synthase: B1812_12335.
4) CTP <=> CDP. ATP + CDP <=> ADP + CTP (R00570, EC 2.7.4.6). Catalysed by nucleoside-diphosphate kinase: B1812_05375.

## De novo pyrimidine biosynthesis, glutamine (+ PRPP) => UMP (module M00051, partly present)
1) L-Glutamine => Carbamoyl phosphate. 2 ATP + L-Glutamine + HCO3- + H2O <=> 2 ADP + Orthophosphate + L-Glutamate + Carbamoyl phosphate (R00575, EC 6.3.5.5). Catalysed by carbamoyl-phosphate synthase large subunit: B1812_14820; carbamoyl-phosphate synthase small subunit: B1812_02375.
2) Carbamoyl phosphate => N-Carbamoyl-L-aspartate. Carbamoyl phosphate + L-Aspartate <=> Orthophosphate + N-Carbamoyl-L-aspartate (R01397, EC 2.1.3.2). Catalysed by aspartate carbamoyltransferase catalytic subunit: B1812_05315.
3) N-Carbamoyl-L-aspartate <=> (S)-Dihydroorotate. (S)-Dihydroorotate + H2O <=> N-Carbamoyl-L-aspartate (R01993, EC 3.5.2.3). Catalysed by dihydroorotase: B1812_06215, B1812_07215.
4) (S)-Dihydroorotate <=> Orotate. (S)-Dihydroorotate + Quinone <=> Orotate + Hydroquinone (R01868, EC 1.3.5.2). Catalysed by dihydroorotate dehydrogenase: B1812_10445.
5) Orotate + 5-Phospho-alpha-D-ribose 1-diphosphate <=> Orotidine 5'-phosphate. Orotidine 5'-phosphate + Diphosphate <=> Orotate + 5-Phospho-alpha-D-ribose 1-diphosphate (R01870, EC 2.4.2.10). Catalysed by orotate phosphoribosyltransferase: B1812_12220.
6) Orotidine 5'-phosphate => UMP. Orotidine 5'-phosphate <=> UMP + CO2 (R00965, EC 4.1.1.23). Catalysed by orotidine-5'-phosphate decarboxylase: B1812_03885.

## Pyrimidine deoxyribonucleotide biosynthesis, UDP => dTTP (module M00938, partly present)
1) UDP => dUDP. dUDP + Thioredoxin disulfide + H2O <=> Thioredoxin + UDP (R02018, EC 1.17.4.1). Catalysed by ribonucleoside-diphosphate reductase alpha chain: B1812_02390.
2) dUDP <=> dUTP. ATP + dUDP <=> ADP + dUTP (R02331, EC 2.7.4.6). Catalysed by nucleoside-diphosphate kinase: B1812_05375.
3) dUTP => dUMP. dUTP + H2O <=> dUMP + Diphosphate (R02100, EC 3.6.1.23). Catalysed by dUTP diphosphatase: B1812_06150.
4) dUMP => dTMP. dUMP + 5,10-Methylenetetrahydrofolate <=> Dihydrofolate + dTMP (R02101, EC 2.1.1.45). Catalysed by thymidylate synthase: B1812_02220.
5) dTMP => dTDP. ATP + dTMP <=> ADP + dTDP (R02094, EC 2.7.4.9). Catalysed by dTMP kinase: B1812_21235.
6) dTDP <=> dTTP. ATP + dTDP <=> ADP + dTTP (R02093, EC 2.7.4.6). Catalysed by nucleoside-diphosphate kinase: B1812_05375.

## Deoxyribonucleotide biosynthesis, ADP/GDP/CDP/UDP => dATP/dGTP/dCTP/dUTP (module M00053, partly present)
1) ADP => dADP. dADP + Thioredoxin disulfide + H2O <=> Thioredoxin + ADP (R02017, EC 1.17.4.1). Catalysed by ribonucleoside-diphosphate reductase alpha chain: B1812_02390.
2) dADP => dATP. ATP + dADP <=> ADP + dATP (R01137, EC 2.7.4.6). Catalysed by nucleoside-diphosphate kinase: B1812_05375.
3) New starting compound: GDP => dGDP. dGDP + Thioredoxin disulfide + H2O <=> GDP + Thioredoxin (R02019, EC 1.17.4.1). Catalysed by ribonucleoside-diphosphate reductase alpha chain: B1812_02390.
4) dGDP => dGTP. ATP + dGDP <=> ADP + dGTP (R01857, EC 2.7.4.6). Catalysed by nucleoside-diphosphate kinase: B1812_05375.
5) New starting compound: CDP => dCDP. dCDP + Thioredoxin disulfide + H2O <=> Thioredoxin + CDP (R02024, EC 1.17.4.1). Catalysed by ribonucleoside-diphosphate reductase alpha chain: B1812_02390.
6) dCDP <=> dCTP. ATP + dCDP <=> ADP + dCTP (R02326, EC 2.7.4.6). Catalysed by nucleoside-diphosphate kinase: B1812_05375.
7) New starting compound: UDP => dUDP. Reaction R02018 (B1812_02390), as in step 1 of module M00938.
8) dUDP <=> dUTP. Reaction R02331 (B1812_05375), as in step 2 of module M00938.

## Further reactions
- 3-Oxopropanoate => 3-Hydroxypropanoate. 3-Hydroxypropanoate + NADP+ <=> 3-Oxopropanoate + NADPH + H+ (R09289, EC 1.1.1.-). Catalysed by 3-hydroxypropanoate dehydrogenase: B1812_17915.
- UMP => Uridine. UMP + H2O <=> Uridine + Orthophosphate (R00963, EC 3.1.3.5). Catalysed by 5'/3'-nucleotidase: B1812_00085.
- dUMP => dUDP. ATP + dUMP <=> ADP + dUDP (R02098, EC 2.7.4.9). Catalysed by dTMP kinase: B1812_21235.
- dUMP => Deoxyuridine. dUMP + H2O <=> Deoxyuridine + Orthophosphate (R02102, EC 3.1.3.5, 3.1.3.89). Catalysed by 5'/3'-nucleotidase: B1812_00085; 5'-nucleotidase: B1812_03815.
- dTMP => Thymidine. dTMP + H2O <=> Thymidine + Orthophosphate (R01569, EC 3.1.3.5, 3.1.3.89). Catalysed by 5'/3'-nucleotidase: B1812_00085; 5'-nucleotidase: B1812_03815.
- dTTP => dTMP. dTTP + H2O <=> dTMP + Diphosphate (R11323, EC 3.6.1.9, 3.6.1.-). Catalysed by nucleoside triphosphate diphosphatase: B1812_21070; nucleoside triphosphate pyrophosphatase: B1812_09870, B1812_16060.
- UTP => UMP. UTP + H2O <=> UMP + Diphosphate (R00662, EC 3.6.1.9, 3.6.1.-). Catalysed by nucleoside triphosphate diphosphatase: B1812_21070; nucleoside triphosphate pyrophosphatase: B1812_09870, B1812_16060.
- CTP => CMP. CTP + H2O <=> CMP + Diphosphate (R00515, EC 3.6.1.9, 3.6.1.-). Catalysed by nucleoside triphosphate diphosphatase: B1812_21070; nucleoside triphosphate pyrophosphatase: B1812_09870, B1812_16060.
- CMP => Cytidine. CMP + H2O <=> Cytidine + Orthophosphate (R00511, EC 3.1.3.5). Catalysed by 5'/3'-nucleotidase: B1812_00085.
- CMP <=> CDP. ATP + CMP <=> ADP + CDP (R00512, EC 2.7.4.25). Catalysed by CMP/dCMP kinase: B1812_05300.
- dCMP => Deoxycytidine. dCMP + H2O <=> Deoxycytidine + Orthophosphate (R01664, EC 3.1.3.5, 3.1.3.89). Catalysed by 5'/3'-nucleotidase: B1812_00085; 5'-nucleotidase: B1812_03815.
- dCMP <=> dCDP. ATP + dCMP <=> ADP + dCDP (R01665, EC 2.7.4.25). Catalysed by CMP/dCMP kinase: B1812_05300.
- 2'-Deoxy-5-hydroxymethylcytidine-5'-diphosphate => 2'-Deoxy-5-hydroxymethylcytidine-5'-triphosphate. 2'-Deoxy-5-hydroxymethylcytidine-5'-diphosphate + ATP <=> 2'-Deoxy-5-hydroxymethylcytidine-5'-triphosphate + ADP (R00139, EC 2.7.4.6). Catalysed by nucleoside-diphosphate kinase: B1812_05375.
- dCTP => dUTP. dCTP + H2O <=> dUTP + Ammonia (R02325, EC 3.5.4.13). Catalysed by dCTP deaminase: B1812_03560, B1812_15085.
- 2',3'-Cyclic UMP => 3'-UMP. 2',3'-Cyclic UMP + H2O <=> 3'-UMP (R03538, EC 3.1.4.16). Catalysed by 2',3'-cyclic-nucleotide 2'-phosphodiesterase: B1812_19965.
- 3'-UMP => Uridine. 3'-UMP + H2O <=> Uridine + Orthophosphate (R01877, EC 3.1.3.6). Catalysed by 5'/3'-nucleotidase: B1812_00085.
- 2',3'-Cyclic CMP => 3'-CMP. 2',3'-Cyclic CMP + H2O <=> 3'-CMP (R03929, EC 3.1.4.16). Catalysed by 2',3'-cyclic-nucleotide 2'-phosphodiesterase: B1812_19965.
- 3'-CMP => Cytidine. 3'-CMP + H2O <=> Cytidine + Orthophosphate (R02370, EC 3.1.3.6). Catalysed by 5'/3'-nucleotidase: B1812_00085.

## Modules complete in this genome
- Pyrimidine ribonucleotide biosynthesis, UMP => UDP/UTP,CDP/CTP (M00052)
